Organism: Petunia axillaris
Source: MapMan bin assignment (PLAZA 5.0)

Genes assigned to this bin (2):
- Peaxi162Scf00264g00861
- Peaxi162Scf01061g00122

MapMan bin: Solute transport > carrier-mediated transport > MFS superfamily > iron-regulated metal cation transporter (FPN)
Identifier: 24.2.2.13
Parent bin: Solute transport > carrier-mediated transport > MFS superfamily
